O-Antigen nucleotide sugar biosynthesis - Streptomyces solicamelliae
KEGG pathway ssoc00541
Organism: Streptomyces solicamelliae (Prokaryotes > Bacteria > Actinomycetota > Streptomyces)
Projected from a reference pathway through KEGG orthologs, so not all of it need apply to this organism.
Class: Metabolism > Glycan biosynthesis and metabolism

[GDP-L-Fuc biosynthesis, GDP-Man => GDP-L-Fuc (module M01016, complete in this genome)]
Step 1: GDP-mannose => GDP-4-dehydro-6-deoxy-D-mannose. GDP-mannose <=> GDP-4-dehydro-6-deoxy-D-mannose + H2O (R00888, EC 4.2.1.47). Catalysed by GDPmannose 4,6-dehydratase: gmd (ABZO31_04635), gmd (ABZO31_29675).
Step 2: GDP-4-dehydro-6-deoxy-D-mannose => GDP-L-fucose. GDP-L-fucose + NADP+ <=> GDP-4-dehydro-6-deoxy-D-mannose + NADPH + H+ (R05692, EC 1.1.1.271). Catalysed by GDP-L-fucose synthase: ABZO31_29680.

[dTDP-L-Rha biosynthesis, Glc-1P => dTDP-L-Rha (module M00793, partly present)]
Step 1: D-Glucose 1-phosphate => dTDP-glucose. dTTP + D-Glucose 1-phosphate <=> Diphosphate + dTDP-glucose (R02328, EC 2.7.7.24). Catalysed by glucose-1-phosphate thymidylyltransferase: rfbA (ABZO31_28425).
Step 2: dTDP-glucose => dTDP-4-oxo-6-deoxy-D-glucose. dTDP-glucose <=> dTDP-4-oxo-6-deoxy-D-glucose + H2O (R06513, EC 4.2.1.46). Catalysed by dTDP-glucose 4,6-dehydratase: rfbB (ABZO31_28430), ABZO31_32645.
Step 3: dTDP-4-oxo-6-deoxy-D-glucose => dTDP-4-dehydro-beta-L-rhamnose. Reaction R06514. No gene is listed for this step.
Step 4: dTDP-4-dehydro-beta-L-rhamnose => dTDP-L-rhamnose. Reaction R02777. No gene is listed for this step.

[Further reactions]
* UDP-glucose => UDP-glucuronate. UDP-glucose + H2O + 2 NAD+ <=> UDP-glucuronate + 2 NADH + 2 H+ (R00286, EC 1.1.1.22). Catalysed by UDPglucose 6-dehydrogenase: ABZO31_12800, ABZO31_32630.
* N-Acetyl-D-mannosamine 6-phosphate <=> N-Acetylneuraminate 9-phosphate. N-Acetylneuraminate 9-phosphate + Orthophosphate <=> N-Acetyl-D-mannosamine 6-phosphate + Phosphoenolpyruvate + H2O (R04435, EC 2.5.1.56). Catalysed by N-acetylneuraminate synthase: ABZO31_20640.
* UDP-N-acetyl-alpha-D-glucosamine => UDP-N-acetyl-2-amino-2-deoxy-D-glucuronate. UDP-N-acetyl-alpha-D-glucosamine + 2 NAD+ + H2O <=> UDP-N-acetyl-2-amino-2-deoxy-D-glucuronate + 2 NADH + 2 H+ (R00421, EC 1.1.1.136). Catalysed by UDP-N-acetyl-D-glucosamine dehydrogenase: ABZO31_10020, ABZO31_20125.
* UDP-2-acetamido-3-amino-2,3-dideoxy-alpha-D-glucuronate => UDP-2,3-diacetamido-2,3-dideoxy-alpha-D-glucuronate. Acetyl-CoA + UDP-2-acetamido-3-amino-2,3-dideoxy-alpha-D-glucuronate <=> CoA + UDP-2,3-diacetamido-2,3-dideoxy-alpha-D-glucuronate (R10100, EC 2.3.1.201). Catalysed by UDP-2-acetamido-3-amino-2,3-dideoxy-glucuronate N-acetyltransferase: ABZO31_10675.
* N-Acetyl-D-mannosamine => N-Acetylneuraminate. N-Acetylneuraminate + Orthophosphate <=> N-Acetyl-D-mannosamine + Phosphoenolpyruvate + H2O (R01804, EC 2.5.1.56). Catalysed by N-acetylneuraminate synthase: ABZO31_20640.
* D-Mannose 1-phosphate <=> GDP-mannose. GTP + D-Mannose 1-phosphate <=> Diphosphate + GDP-mannose (R00885, EC 2.7.7.13). Catalysed by mannose-1-phosphate guanylyltransferase: ABZO31_12740; mannose-1-phosphate guanylyltransferase / phosphomannomutase: ABZO31_04355.
* D-Glucose 1-phosphate <=> UDP-glucose. UTP + D-Glucose 1-phosphate <=> Diphosphate + UDP-glucose (R00289, EC 2.7.7.9). Catalysed by UTP--glucose-1-phosphate uridylyltransferase: galU (ABZO31_13630).
* N-Acetyl-alpha-D-glucosamine 1-phosphate => UDP-N-acetyl-alpha-D-glucosamine. UTP + N-Acetyl-alpha-D-glucosamine 1-phosphate <=> Diphosphate + UDP-N-acetyl-alpha-D-glucosamine (R00416, EC 2.7.7.23). Catalysed by bifunctional UDP-N-acetylglucosamine pyrophosphorylase / glucosamine-1-phosphate N-acetyltransferase: glmU (ABZO31_13300).

[Modules complete in this genome]
* GDP-L-Fuc biosynthesis, GDP-Man => GDP-L-Fuc (M01016)
